Organism: Caenorhabditis elegans

Inferred computationally, by protein orthology, from the curated human pathway; names of forms and residue numbers follow that pathway's proteins.

Steps:

Step 1: Inactivation of APC/C via CDC20 sequestration
Inputs: mdf-2 + fzy-1
Outputs: MAD2*CDC20 complex
Takes place in: cytosol
Where:
  MAD2*CDC20 complex = complex of mdf-2, fzy-1
Evidence (PubMed): 9637688

Participating genes (sub-pathways included) (5): bub-1, bub-3, fzy-1, mdf-2, san-1

Pathway: Inhibition of the proteolytic activity of APC/C required for the onset of anaphase by mitotic spindle checkpoint components
Reactome R-CEL-141405

Parent pathway: Mitotic Spindle Checkpoint; Regulation of APC/C activators between G1/S and early anaphase
Contains the pathways:
- Inactivation of APC/C via direct inhibition of the APC/C complex

Evidence (PubMed): 14593737